MapMan bin: RNA biosynthesis > RNA polymerase III-dependent transcription > TFIIIf transcription factor heterodimer > large subunit
Species: Magnolia biondii
Database: MapMan bin assignment (PLAZA 5.0)
Identifier: 15.4.6.2
Parent bin: RNA biosynthesis > RNA polymerase III-dependent transcription > TFIIIf transcription factor heterodimer

Genes assigned to this bin (1):
- MBI19_g26576_MAGBIO
